Organism: Pseudomonas taeanensis MS-3. Proteins placed by automatic annotation (unreviewed entries).

Sub-pathway: (S)-malate from isocitrate
Step 2 of 2: malate synthase (EC 2.3.3.9). Genes: glcB (TMS3_0103620, A0A0A1YMB0), glcB (TMS3_0100490, A0A0A1YN04)
  glyoxylate + acetyl-CoA + H2O = (S)-malate + CoA + H(+) [RHEA:18181]

Pathway: glyoxylate cycle (carbohydrate metabolism) in Pseudomonas taeanensis MS-3.
